A KEGG organism pathway
Organism: Mesoflavibacter sp. HG96 (Prokaryotes > Bacteria > Bacteroidota > Mesoflavibacter)
The steps and any description are KEGG's general ones. This genome's genes are matched to them by orthology.
Only part of this genome's gene assignments is listed here.

Reaction sequence 1
1) Pyruvate => (S)-2-Acetolactate. (S)-2-Acetolactate + CO2 <=> 2 Pyruvate (R00226, EC 2.2.1.6). Catalysed by acetolactate synthase I/II/III large subunit: C7H62_0625; acetolactate synthase I/III small subunit: C7H62_0624.
2) (S)-2-Acetolactate <=> 3-Hydroxy-3-methyl-2-oxobutanoic acid (R05071, EC 1.1.1.86). Catalysed by ketol-acid reductoisomerase: C7H62_0623.
3) 3-Hydroxy-3-methyl-2-oxobutanoic acid <=> (R)-2,3-Dihydroxy-3-methylbutanoate. (R)-2,3-Dihydroxy-3-methylbutanoate + NADP+ <=> 3-Hydroxy-3-methyl-2-oxobutanoic acid + NADPH + H+ (R04440, EC 1.1.1.86). Catalysed by ketol-acid reductoisomerase: C7H62_0623.
- Alternative to steps 2-3: (S)-2-Acetolactate => (R)-2,3-Dihydroxy-3-methylbutanoate. (R)-2,3-Dihydroxy-3-methylbutanoate + NADP+ <=> (S)-2-Acetolactate + NADPH + H+ (R04439, EC 1.1.1.86). Catalysed by ketol-acid reductoisomerase: C7H62_0623.
4) (R)-2,3-Dihydroxy-3-methylbutanoate => 3-Methyl-2-oxobutanoic acid. (R)-2,3-Dihydroxy-3-methylbutanoate <=> 3-Methyl-2-oxobutanoic acid + H2O (R04441, EC 4.2.1.9). Catalysed by dihydroxy-acid dehydratase: C7H62_0626.
5) 3-Methyl-2-oxobutanoic acid => L-Valine. L-Valine + 2-Oxoglutarate <=> 3-Methyl-2-oxobutanoic acid + L-Glutamate (R01214, EC 2.6.1.42). Catalysed by branched-chain amino acid aminotransferase: C7H62_0043, C7H62_1804.
6) New starting compound: 2-Oxobutanoate => (S)-2-Aceto-2-hydroxybutanoate. Pyruvate + 2-Oxobutanoate <=> (S)-2-Aceto-2-hydroxybutanoate + CO2 (R08648, EC 2.2.1.6). Catalysed by acetolactate synthase I/II/III large subunit: C7H62_0625; acetolactate synthase I/III small subunit: C7H62_0624.
7) (S)-2-Aceto-2-hydroxybutanoate <=> (R)-3-Hydroxy-3-methyl-2-oxopentanoate (R05069, EC 1.1.1.86). Catalysed by ketol-acid reductoisomerase: C7H62_0623.
8) (R)-3-Hydroxy-3-methyl-2-oxopentanoate <=> (R)-2,3-Dihydroxy-3-methylpentanoate. (R)-2,3-Dihydroxy-3-methylpentanoate + NADP+ <=> (R)-3-Hydroxy-3-methyl-2-oxopentanoate + NADPH + H+ (R05068, EC 1.1.1.86). Catalysed by ketol-acid reductoisomerase: C7H62_0623.
9) (R)-2,3-Dihydroxy-3-methylpentanoate => (S)-3-Methyl-2-oxopentanoic acid. (R)-2,3-Dihydroxy-3-methylpentanoate <=> (S)-3-Methyl-2-oxopentanoic acid + H2O (R05070, EC 4.2.1.9). Catalysed by dihydroxy-acid dehydratase: C7H62_0626.
10) (S)-3-Methyl-2-oxopentanoic acid => L-Isoleucine. L-Isoleucine + 2-Oxoglutarate <=> (S)-3-Methyl-2-oxopentanoic acid + L-Glutamate (R02199, EC 2.6.1.42). Catalysed by branched-chain amino acid aminotransferase: C7H62_0043, C7H62_1804.

Reaction sequence 2
1) 3-Methyl-2-oxobutanoic acid + Acetyl-CoA => alpha-Isopropylmalate. alpha-Isopropylmalate + CoA <=> Acetyl-CoA + 3-Methyl-2-oxobutanoic acid + H2O (R01213, EC 2.3.3.13). Catalysed by 2-isopropylmalate synthase: C7H62_0598.
2) alpha-Isopropylmalate <=> (2R,3S)-3-Isopropylmalate. alpha-Isopropylmalate <=> 2-Isopropylmaleate + H2O (R03968, EC 4.2.1.33). Catalysed by 3-isopropylmalate/(R)-2-methylmalate dehydratase large subunit: C7H62_0599; 3-isopropylmalate/(R)-2-methylmalate dehydratase small subunit: C7H62_0600. Then: (2R,3S)-3-Isopropylmalate <=> 2-Isopropylmaleate + H2O (R04001, EC 4.2.1.33). Catalysed by 3-isopropylmalate/(R)-2-methylmalate dehydratase large subunit: C7H62_0599; 3-isopropylmalate/(R)-2-methylmalate dehydratase small subunit: C7H62_0600.
3) (2R,3S)-3-Isopropylmalate => 4-Methyl-2-oxopentanoate. (2R,3S)-3-Isopropylmalate + NAD+ <=> (2S)-2-Isopropyl-3-oxosuccinate + NADH + H+ (R04426, EC 1.1.1.85). Catalysed by 3-isopropylmalate dehydrogenase: C7H62_0601. Then: 4-Methyl-2-oxopentanoate + CO2 <=> (2S)-2-Isopropyl-3-oxosuccinate (R01652). Non-enzymatic.

Reaction sequence 3 (genes listed for only part of it)
1) Pyruvate => (R)-2-Methylmalate. Reaction R07399.
2) (R)-2-Methylmalate => 2-Methylmaleate. (R)-2-Methylmalate <=> 2-Methylmaleate + H2O (R03896, EC 4.2.1.35). Catalysed by 3-isopropylmalate/(R)-2-methylmalate dehydratase large subunit: C7H62_0599; 3-isopropylmalate/(R)-2-methylmalate dehydratase small subunit: C7H62_0600.
3) 2-Methylmaleate => D-erythro-3-Methylmalate. 2-Methylmaleate + H2O <=> D-erythro-3-Methylmalate (R03898, EC 4.2.1.35). Catalysed by 3-isopropylmalate/(R)-2-methylmalate dehydratase large subunit: C7H62_0599; 3-isopropylmalate/(R)-2-methylmalate dehydratase small subunit: C7H62_0600.
4) D-erythro-3-Methylmalate => 2-Oxobutanoate. 2-Oxobutanoate + CO2 + NADH + H+ <=> D-erythro-3-Methylmalate + NAD+ (R00994, EC 1.1.1.85). Catalysed by 3-isopropylmalate dehydrogenase: C7H62_0601.

Further reactions
- L-Threonine => 2-Oxobutanoate. L-Threonine <=> 2-Oxobutanoate + Ammonia (R00996, EC 4.3.1.19). Catalysed by threonine dehydratase: C7H62_0622.
- 3-Methyl-2-oxobutanoic acid => L-Valine. L-Valine + H2O + NAD+ <=> 3-Methyl-2-oxobutanoic acid + Ammonia + NADH + H+ (R01434, EC 1.4.1.9). Catalysed by leucine dehydrogenase: C7H62_0172.
- (S)-3-Methyl-2-oxopentanoic acid => L-Isoleucine. L-Isoleucine + NAD+ + H2O <=> (S)-3-Methyl-2-oxopentanoic acid + Ammonia + NADH + H+ (R02196, EC 1.4.1.9). Catalysed by leucine dehydrogenase: C7H62_0172.
- L-Leucine <=> 4-Methyl-2-oxopentanoate. L-Leucine + H2O + NAD+ <=> 4-Methyl-2-oxopentanoate + Ammonia + NADH + H+ (R01088, EC 1.4.1.9). Catalysed by leucine dehydrogenase: C7H62_0172.
- L-Leucine <=> 4-Methyl-2-oxopentanoate. L-Leucine + 2-Oxoglutarate <=> 4-Methyl-2-oxopentanoate + L-Glutamate (R01090, EC 2.6.1.42). Catalysed by branched-chain amino acid aminotransferase: C7H62_0043, C7H62_1804.

The pathway described above: Valine, leucine and isoleucine biosynthesis - Mesoflavibacter sp. HG96
KEGG pathway mesq00290
Class: Metabolism > Amino acid metabolism

Modules complete in this genome
- Valine/isoleucine biosynthesis, pyruvate => valine / 2-oxobutanoate => isoleucine (M00019)
- Isoleucine biosynthesis, threonine => 2-oxobutanoate => isoleucine (M00570)
- Leucine biosynthesis, 2-oxoisovalerate => 2-oxoisocaproate (M00432)
